Organism: Ceratophyllum demersum
Source: MapMan bin assignment (PLAZA 5.0)

Genes assigned to this bin (1):
- CDE05G1732

MapMan bin: Protein modification > targeting peptide maturation > endomembrane system > site-1 protease (S1P)
Identifier: 18.11.1.2
Parent bin: Protein modification > targeting peptide maturation > endomembrane system
